Organism: Amycolatopsis xylanica. Proteins placed by automatic annotation (unreviewed entries).

Sub-pathway: IMP from 5-formamido-1-(5-phospho-D-ribosyl)imidazole-4-carboxamide
Step 1 of 1: IMP cyclohydrolase (EC 3.5.4.10); phosphoribosylaminoimidazolecarboxamide formyltransferase (EC 2.1.2.3). Genes: purH (SAMN05421504_106333, A0A1H3LS78)
  IMP + H2O = 5-formamido-1-(5-phospho-D-ribosyl)imidazole-4-carboxamide [RHEA:18445]
  (6R)-10-formyltetrahydrofolate + 5-amino-1-(5-phospho-beta-D-ribosyl)imidazole-4-carboxamide = 5-formamido-1-(5-phospho-D-ribosyl)imidazole-4-carboxamide + (6S)-5,6,7,8-tetrahydrofolate [RHEA:22192]

Sub-pathway: N(1)-(5-phospho-D-ribosyl)glycinamide from 5-phospho-alpha-D-ribose 1-diphosphate
Step 1 of 2: amidophosphoribosyltransferase (EC 2.4.2.14). Genes: purF (SAMN05421504_102687, A0A1H2ZW67)
  5-phospho-beta-D-ribosylamine + L-glutamate + diphosphate = 5-phospho-alpha-D-ribose 1-diphosphate + L-glutamine + H2O [RHEA:14905]
Step 2 of 2: phosphoribosylamine--glycine ligase (EC 6.3.4.13). Genes: purD (SAMN05421504_102729, A0A1H2ZZ60)
  5-phospho-beta-D-ribosylamine + glycine + ATP = N(1)-(5-phospho-beta-D-ribosyl)glycinamide + ADP + phosphate + H(+) [RHEA:17453]

Sub-pathway: N(2)-formyl-N(1)-(5-phospho-D-ribosyl)glycinamide from N(1)-(5-phospho-D-ribosyl)glycinamide (10-formyl THF route)
Step 1 of 1: phosphoribosylglycinamide formyltransferase 1 (EC 2.1.2.2). Genes: purN (SAMN05421504_106332, A0A1H3LRX8)
  N(1)-(5-phospho-beta-D-ribosyl)glycinamide + (6R)-10-formyltetrahydrofolate = N(2)-formyl-N(1)-(5-phospho-beta-D-ribosyl)glycinamide + (6S)-5,6,7,8-tetrahydrofolate + H(+) [RHEA:15053]

Sub-pathway: 5-amino-1-(5-phospho-D-ribosyl)imidazole from N(2)-formyl-N(1)-(5-phospho-D-ribosyl)glycinamide
Step 1 of 2: phosphoribosylformylglycinamidine synthase (EC 6.3.5.3). Genes: purL (SAMN05421504_102672, A0A1H2ZUN6), purS (SAMN05421504_102667, A0A1H2ZVI1)
  N(2)-formyl-N(1)-(5-phospho-beta-D-ribosyl)glycinamide + L-glutamine + ATP + H2O = 2-formamido-N(1)-(5-O-phospho-beta-D-ribosyl)acetamidine + L-glutamate + ADP + phosphate + H(+) [RHEA:17129]
Step 1 of 2: phosphoribosylformylglycinamidine synthase (EC 6.3.5.3); glutaminase (EC 3.5.1.2). Genes: purQ (SAMN05421504_102668, A0A1H2ZU62)
  N(2)-formyl-N(1)-(5-phospho-beta-D-ribosyl)glycinamide + L-glutamine + ATP + H2O = 2-formamido-N(1)-(5-O-phospho-beta-D-ribosyl)acetamidine + L-glutamate + ADP + phosphate + H(+) [RHEA:17129]
  L-glutamine + H2O = L-glutamate + NH4(+) [RHEA:15889]
Step 2 of 2: phosphoribosylformylglycinamidine cyclo-ligase (EC 6.3.3.1). Genes: purM (SAMN05421504_102688, A0A1H2ZVY3)
  2-formamido-N(1)-(5-O-phospho-beta-D-ribosyl)acetamidine + ATP = 5-amino-1-(5-phospho-beta-D-ribosyl)imidazole + ADP + phosphate + H(+) [RHEA:23032]

Sub-pathway: 5-amino-1-(5-phospho-D-ribosyl)imidazole-4-carboxylate from 5-amino-1-(5-phospho-D-ribosyl)imidazole (N5-CAIR route)
Step 1 of 2: 5-(carboxyamino)imidazole ribonucleotide synthase (EC 6.3.4.18). Genes: purK (SAMN05421504_106515, A0A1H3M6E4)
  5-amino-1-(5-phospho-beta-D-ribosyl)imidazole + hydrogencarbonate + ATP = 5-carboxyamino-1-(5-phospho-D-ribosyl)imidazole + ADP + phosphate + 2 H(+) [RHEA:19317]
Step 2 of 2: 5-(carboxyamino)imidazole ribonucleotide mutase (EC 5.4.99.18). Genes: purE (SAMN05421504_106516, A0A1H3M6H3)
  5-carboxyamino-1-(5-phospho-D-ribosyl)imidazole + H(+) = 5-amino-1-(5-phospho-D-ribosyl)imidazole-4-carboxylate [RHEA:13193]

Sub-pathway: 5-amino-1-(5-phospho-D-ribosyl)imidazole-4-carboxamide from 5-amino-1-(5-phospho-D-ribosyl)imidazole-4-carboxylate
Step 1 of 2: phosphoribosylaminoimidazolesuccinocarboxamide synthase (EC 6.3.2.6). Genes: purC (SAMN05421504_102705, A0A1H2ZYI3)
  5-amino-1-(5-phospho-D-ribosyl)imidazole-4-carboxylate + L-aspartate + ATP = (2S)-2-[5-amino-1-(5-phospho-beta-D-ribosyl)imidazole-4-carboxamido]succinate + ADP + phosphate + 2 H(+) [RHEA:22628]
Step 2 of 2: adenylosuccinate lyase (EC 4.3.2.2). Genes: SAMN05421504_102713 (A0A1H2ZZ74)
  N(6)-(1,2-dicarboxyethyl)-AMP = fumarate + AMP [RHEA:16853]
  (2S)-2-[5-amino-1-(5-phospho-beta-D-ribosyl)imidazole-4-carboxamido]succinate = 5-amino-1-(5-phospho-beta-D-ribosyl)imidazole-4-carboxamide + fumarate [RHEA:23920]

Sub-pathway: formate from 10-formyl-5,6,7,8-tetrahydrofolate
Step 1 of 1: formyltetrahydrofolate deformylase (EC 3.5.1.10). Genes: purU (SAMN05421504_12220, A0A1H3TB98)
  (6R)-10-formyltetrahydrofolate + H2O = (6S)-5,6,7,8-tetrahydrofolate + formate + H(+) [RHEA:19833]

Pathway: IMP biosynthesis via de novo pathway (purine metabolism) in Amycolatopsis xylanica.
